Heparin biosynthesis in Vireo altiloquus

Class: Glycan metabolism. Proteins placed by automatic annotation (unreviewed entries).

Member: heparosan-N-sulfate-glucuronate 5-epimerase (EC 5.1.3.17). Genes: Glce (VIRALT_R13458, A0A7K5LB57)
  [heparosan-N-sulfate](n) = [heparan-N-sulfate](n) [RHEA:20197]
Member: [heparan sulfate]-glucosamine N-sulfotransferase (EC 2.8.2.8). Genes: Ndst1 (VIRALT_R12386, A0A7K5LSG1)
  alpha-D-glucosaminyl-[heparan sulfate](n) + 3'-phosphoadenylyl sulfate = N-sulfo-alpha-D-glucosaminyl-[heparan sulfate](n) + adenosine 3',5'-bisphosphate + 2 H(+) [RHEA:21980]
Other members. Genes: Ndst3 (VIRALT_R11381, A0A7K5KPD3), Ndst2 (VIRALT_R10666, A0A7K5KRI5)
